Organism: Thermogemmata fonticola. Proteins placed by automatic annotation (unreviewed entries).

Sub-pathway: pyridoxine 5'-phosphate from D-erythrose 4-phosphate
Step 5 of 5: pyridoxine 5'-phosphate synthase (EC 2.6.99.2). Genes: pdxJ (H0921_09610, A0A7V8VE73)
  3-amino-2-oxopropyl phosphate + 1-deoxy-D-xylulose 5-phosphate = pyridoxine 5'-phosphate + phosphate + 2 H2O + H(+) [RHEA:15265]

Pathway: pyridoxine 5'-phosphate biosynthesis (cofactor biosynthesis) in Thermogemmata fonticola.
